MapMan bin: Protein translocation > chloroplast > inner envelope TIC translocation system > redox regulon complex > component Tic55
Species: Arabidopsis thaliana
Database: MapMan bin assignment (MapMan store resource 532)
Identifier: 23.1.3.5.2
Parent bin: Protein translocation > chloroplast > inner envelope TIC translocation system > redox regulon complex

Genes assigned to this bin (1):
- TIC55-II (translocon at the inner envelope membrane of chloroplasts 55-II)
